Glyoxylate and dicarboxylate metabolism - Mycolicibacterium arabiense
KEGG pathway marz00630
Organism: Mycolicibacterium arabiense (Prokaryotes > Bacteria > Actinomycetota > Mycolicibacterium)
Projected from a reference pathway through KEGG orthologs, so not all of it need apply to this organism.
Class: Metabolism > Carbohydrate metabolism

Propanoyl-CoA metabolism, propanoyl-CoA => succinyl-CoA (module M00741, complete in this genome):
1) Propanoyl-CoA => (S)-Methylmalonyl-CoA. ATP + Propanoyl-CoA + HCO3- <=> ADP + Orthophosphate + (S)-Methylmalonyl-CoA (R01859, EC 6.4.1.3). Catalysed by acetyl-CoA/propionyl-CoA/long-chain acyl-CoA carboxylase, biotin carboxylase, biotin carboxyl carrier protein: MARA_24700; acetyl-CoA/propionyl-CoA carboxylase carboxyl transferase subunit: MARA_61330; propionyl-CoA/long-chain acyl-CoA carboxylase carboxyl transferase subunit: MARA_24630; acyl-CoA carboxylase epsilon subunit: MARA_24640.
2) (S)-Methylmalonyl-CoA => (R)-Methylmalonyl-CoA. (R)-Methylmalonyl-CoA <=> (S)-Methylmalonyl-CoA (R02765, EC 5.1.99.1). Catalysed by methylmalonyl-CoA/ethylmalonyl-CoA epimerase: MARA_48140, mce (MARA_57020).
3) (R)-Methylmalonyl-CoA <=> Succinyl-CoA (R00833, EC 5.4.99.2). Catalysed by methylmalonyl-CoA mutase: MARA_13150, mutA (MARA_13160); methylmalonyl-CoA mutase, N-terminal domain: MARA_57440; methylmalonyl-CoA mutase, C-terminal domain: MARA_57450.

Glyoxylate cycle (module M00012, partly present):
1) Acetyl-CoA + Oxaloacetate <=> Citrate. Citrate + CoA <=> Acetyl-CoA + H2O + Oxaloacetate (R00351, EC 2.3.3.1). Catalysed by citrate synthase: MARA_50610, gltA (MARA_50660).
2) Citrate <=> cis-Aconitate. Citrate <=> cis-Aconitate + H2O (R01325, EC 4.2.1.3). Catalysed by aconitate hydratase: acnA (MARA_13310).
3) cis-Aconitate <=> Isocitrate. Isocitrate <=> cis-Aconitate + H2O (R01900, EC 4.2.1.3). Catalysed by aconitate hydratase: acnA.
4) Isocitrate => Glyoxylate. Isocitrate <=> Succinate + Glyoxylate (R00479, EC 4.1.3.1). Catalysed by isocitrate/methylisocitrate lyase: aceA_1 (MARA_23120), aceA_2 (MARA_31660).
5) Acetyl-CoA + Glyoxylate <=> (S)-Malate. (S)-Malate + CoA <=> Acetyl-CoA + H2O + Glyoxylate (R00472, EC 2.3.3.9). Catalysed by malate synthase: glcB_1 (MARA_00860), glcB_2 (MARA_09950).
6) (S)-Malate <=> Oxaloacetate. Reaction R00342. No gene is listed for this step.

Further reactions:
- Acetyl-CoA => Acetoacetyl-CoA. 2 Acetyl-CoA <=> CoA + Acetoacetyl-CoA (R00238, EC 2.3.1.9). Catalysed by acetyl-CoA C-acetyltransferase: MARA_09680, MARA_20810, MARA_20850, MARA_29820, MARA_35380, MARA_48610, MARA_50140, MARA_51110, MARA_51730, MARA_53960, MARA_57030.
- (2S)-Ethylmalonyl-CoA <=> (2R)-Ethylmalonyl-CoA (R09979, EC 5.1.99.1). Catalysed by methylmalonyl-CoA/ethylmalonyl-CoA epimerase: MARA_48140, mce.
- 2-Phosphoglycolate => Glycolate. 2-Phosphoglycolate + H2O <=> Glycolate + Orthophosphate (R01334, EC 3.1.3.18). Catalysed by phosphoglycolate phosphatase: MARA_04540, MARA_36200.
- Glycolate + Oxygen <=> Glyoxylate + Hydrogen peroxide (R00475, EC 1.1.3.15). Catalysed by glycolate dehydrogenase FAD-linked subunit: MARA_00890, MARA_01920, MARA_55840.
- Hydrogen peroxide => Oxygen. 2 Hydrogen peroxide <=> Oxygen + 2 H2O (R00009, EC 1.11.1.6). Catalysed by catalase: katA_1 (MARA_39930), MARA_41640, katA_2 (MARA_45850).
- Glycine => L-Serine. 5,10-Methylenetetrahydrofolate + Glycine + H2O <=> Tetrahydrofolate + L-Serine (R00945, EC 2.1.2.1). Catalysed by glycine hydroxymethyltransferase: glyA (MARA_54190).
- Hydroxypyruvate => D-Glycerate. D-Glycerate + NAD+ <=> Hydroxypyruvate + NADH + H+ (R01388, EC 1.1.1.26). Catalysed by glyoxylate reductase: MARA_35620.
- Glycine => Ammonia. Glycine + Tetrahydrofolate + NAD+ <=> 5,10-Methylenetetrahydrofolate + Ammonia + CO2 + NADH + H+ (R01221, EC 1.4.1.27). Catalysed by glycine cleavage system P protein (glycine dehydrogenase): gcvP (MARA_09970); dihydrolipoyl dehydrogenase: lpdA (MARA_31710); glycine cleavage system T protein (aminomethyltransferase): gcvT (MARA_04870); glycine cleavage system H protein: gcvH (MARA_10020).
- 2-Oxoglutarate + Glyoxylate => 2-Hydroxy-3-oxoadipate. 2-Hydroxy-3-oxoadipate + CO2 <=> 2-Oxoglutarate + Glyoxylate (R00474, EC 2.2.1.5). Catalysed by multifunctional 2-oxoglutarate metabolism enzyme: kgd (MARA_55700).
- Glycolate => Glyoxylate. Glycolate + Acceptor <=> Glyoxylate + Reduced acceptor (R00476, EC 1.1.99.14). Catalysed by glycolate dehydrogenase FAD-linked subunit: MARA_00890, MARA_01920, MARA_55840.
- Glycolate <=> Glyoxylate. Glycolate + NAD+ <=> Glyoxylate + NADH + H+ (R00717, EC 1.1.1.26). Catalysed by glyoxylate reductase: MARA_35620.
- L-Glutamate => L-Glutamine. ATP + L-Glutamate + Ammonia <=> ADP + Orthophosphate + L-Glutamine (R00253, EC 6.3.1.2). Catalysed by glutamine synthetase: glnA_1 (MARA_04690), glnA_2 (MARA_04760), MARA_17780, glnA3 (MARA_35440), glnT (MARA_45760), glnN (MARA_59430).
- Hydroxypyruvate <=> 2-Hydroxy-3-oxopropanoate (R01394, EC 5.3.1.22). Catalysed by hydroxypyruvate isomerase: MARA_53030.
- D-Glycerate => 2-Phospho-D-glycerate. D-Glycerate + ATP <=> 2-Phospho-D-glycerate + ADP (R08572, EC 2.7.1.165). Catalysed by glycerate 2-kinase: MARA_04940, glxK (MARA_35600).
- Acetate => Acetyl-CoA. ATP + Acetate + CoA <=> AMP + Diphosphate + Acetyl-CoA (R00235, EC 6.2.1.1). Catalysed by acetyl-CoA synthetase: acsA_1 (MARA_00950), acsA_2 (MARA_01970), MARA_02380, MARA_46360, MARA_50880.
- 4-Hydroxy-2-oxoglutarate <=> Pyruvate + Glyoxylate (R00470, EC 4.1.3.42). Catalysed by 2-dehydro-3-deoxyphosphogluconate aldolase / (4S)-4-hydroxy-2-oxoglutarate aldolase: eda (MARA_40650).
- meso-Tartaric acid <=> 2-Hydroxy-3-oxosuccinate. meso-Tartaric acid + NAD+ <=> 2-Hydroxy-3-oxosuccinate + NADH + H+ (R02545, EC 1.1.1.93). Catalysed by tartrate dehydrogenase/decarboxylase / D-malate dehydrogenase: MARA_34940, MARA_35750.
- (R,R)-Tartaric acid <=> 2-Hydroxy-3-oxosuccinate. (R,R)-Tartaric acid + NAD+ <=> 2-Hydroxy-3-oxosuccinate + NADH + H+ (R06180, EC 1.1.1.93). Catalysed by tartrate dehydrogenase/decarboxylase / D-malate dehydrogenase: MARA_34940, MARA_35750.

Compounds on the reference map, across all species:
Oxygen; CO2; Ammonia; Pyruvate; Acetyl-CoA; L-Glutamate; 2-Oxoglutarate; Hydrogen peroxide; Acetate; Oxaloacetate; Glycine; Succinate; Glyoxylate; Formate; L-Glutamine; L-Serine; Succinyl-CoA; Propanoyl-CoA; Glycerone phosphate; Butanoyl-CoA; (S)-Malate; Citrate; Glycolate; Hydroxypyruvate; 3-Phospho-D-glycerate; Oxalate; D-Glycerate; Glycolaldehyde; Isocitrate; Oxalyl-CoA; Acetoacetyl-CoA; cis-Aconitate; meso-Tartaric acid; 2-Phospho-D-glycerate; (S)-Methylmalonyl-CoA; Formyl-CoA; Crotonoyl-CoA; Pentanoyl-CoA; (R,R)-Tartaric acid; Dihydroxyfumarate; 2-Phosphoglycolate; 4-Hydroxy-2-oxoglutarate; 2-Hydroxy-3-oxopropanoate; D-Ribulose 1,5-bisphosphate; (R)-Methylmalonyl-CoA; Ethylene glycol; Mesaconate; 3-Ethylmalate; 3-Oxalomalate; 3-Propylmalate; Formyl phosphate; 2-Hydroxy-3-oxoadipate; 2-Hydroxy-3-oxosuccinate; trans-2,3-Epoxysuccinate; (R)-3-Hydroxybutanoyl-CoA; L-threo-3-Methylaspartate; L-Malyl-CoA; L-erythro-3-Methylmalyl-CoA; 2-Methylfumaryl-CoA; N-Formylderivatives; (2S)-Ethylmalonyl-CoA; (2S)-Methylsuccinyl-CoA; (2R)-Ethylmalonyl-CoA; D-Ribulose 1-phosphate

Modules complete in this genome:
- Propanoyl-CoA metabolism, propanoyl-CoA => succinyl-CoA (M00741)
- Glycine cleavage system (M00621)

Related pathways:
- Glycolysis / Gluconeogenesis; Citrate cycle (TCA cycle); Pentose phosphate pathway; Ascorbate and aldarate metabolism; Fatty acid degradation; Purine metabolism; Alanine, aspartate and glutamate metabolism; Glycine, serine and threonine metabolism; Pyruvate metabolism; Carbon fixation by Calvin cycle; Vitamin B6 metabolism; Nitrogen metabolism
